2-carboxy-1,4-naphthoquinol biosynthesis

Organism: Camellia sinensis
Source: TeaCyc enzyme list, placed on PMN pathways by enzyme name (computationally predicted pathway/genome database)

Identifier: PWY-5837
Pathway class: 1,4-Dihydroxy-2-Naphthoate Biosynthesis
Part of: superpathway of phylloquinol biosynthesis
Linked pathways: 1,4-dihydroxy-2-naphthoate -> demethylmenaquinol-8 biosynthesis I
Evidence in the reference record: experimental

Summary (from the reference record of this pathway):
2-carboxy-1,4-naphthoquinol is a branch point metabolite leading to the biosynthesis of menaquinone (vitamin K2, in bacteria), phylloquinone (vitamin K1 in plants), and many plant pigments, including some two-ring naphthoquinones (such as lawsone and juglone) and the three-ring anthraquinones (such as alizarin and munjistin). These pigments are mostly found in Rubiaceae, where at least some of them are phytoalexins involved in plant defense. Many of these pigments were used as dyes since the early human history. The benzenoid ring (or A ring) of 1,4-dihydroxy-2-naphthoate is derived from chorismate, derived via the shikimate pathway. The quinone ring (or B ring) is formed by addition of 2-oxoglutarate.

Reaction steps:
1. chorismate => isochorismate (EC 5.4.4.2; ISOCHORSYN-RXN)
   enzyme: isochorismate synthase, encoded by CSS0033583
2. H+ + isochorismate + 2-oxoglutarate => (1R,2S,5S,6S)-2-succinyl-5-enolpyruvyl-6-hydroxycyclohex-3-ene-1-carboxylate + CO2 (EC 2.2.1.9; 2.5.1.64-RXN)
   enzyme: 2-succinyl-5-enolpyruvyl-6-hydroxy-3-cyclohexene-1-carboxylate synthase, encoded by CSS0041395, CSS0002113, CSS0008902, CSS0014289
3. (1R,2S,5S,6S)-2-succinyl-5-enolpyruvyl-6-hydroxycyclohex-3-ene-1-carboxylate => (1R,6R)-6-hydroxy-2-succinylcyclohexa-2,4-diene-1-carboxylate + pyruvate (EC 4.2.99.20; RXN-9310)
   enzyme: (1R,6R)-2-succinyl-6-hydroxy-2,4-cyclohexadiene-1-carboxylate synthase, encoded by CSS0041395, CSS0002113, CSS0008902, CSS0014289
4. (1R,6R)-6-hydroxy-2-succinylcyclohexa-2,4-diene-1-carboxylate => 2-succinylbenzoate + H2O (EC 4.2.1.113; O-SUCCINYLBENZOATE-COA-SYN-RXN)
   enzyme: o-succinylbenzoate synthase, encoded by CSS0041395, CSS0002113, CSS0008902, CSS0014289
5. 2-succinylbenzoate + coenzyme A + ATP => 4-(2'-carboxyphenyl)-4-oxobutyryl-CoA + AMP + diphosphate (EC 6.2.1.26; O-SUCCINYLBENZOATE-COA-LIG-RXN)
   no enzyme is linked to this step in the database
6. H+ + 4-(2'-carboxyphenyl)-4-oxobutyryl-CoA => 1,4-dihydroxy-2-naphthoyl-CoA + H2O (EC 4.1.3.36; NAPHTHOATE-SYN-RXN)
   enzyme: 1,4-dihydroxy-2-naphthoyl-CoA synthase, encoded by CSS0002893, CSS0036380
7. 1,4-dihydroxy-2-naphthoyl-CoA + H2O => H+ + 1,4-dihydroxy-2-naphthoate + coenzyme A (EC 3.1.2.28; RXN-9311)
   enzyme: 1,4-dihydroxy-2-naphthoyl-CoA hydrolase, encoded by CSS0041395, CSS0023270, CSS0002113, CSS0008902, CSS0014289, CSS0015178, CSS0039320, CSS0019067

Genes (11): CSS0033583, CSS0041395, CSS0002113, CSS0008902, CSS0014289, CSS0002893, CSS0036380, CSS0023270, CSS0015178, CSS0039320, CSS0019067
